Peptidyl-diphthamide biosynthesis in Halopiger aswanensis

Class: Protein modification. Proteins placed by automatic annotation (unreviewed entries).

Member: diphthine synthase (EC 2.1.1.98). Genes: dphB (ATJ93_1008, A0A419WRH7)
  2-[(3S)-amino-3-carboxypropyl]-L-histidyl-[translation elongation factor 2] + 3 S-adenosyl-L-methionine = diphthine-[translation elongation factor 2] + 3 S-adenosyl-L-homocysteine + 3 H(+) [RHEA:36415]
Member: 2-(3-amino-3-carboxypropyl)histidine synthase (EC 2.5.1.108). Genes: ATJ93_0073 (A0A3R7GJY0)
  L-histidyl-[translation elongation factor 2] + S-adenosyl-L-methionine = 2-[(3S)-amino-3-carboxypropyl]-L-histidyl-[translation elongation factor 2] + S-methyl-5'-thioadenosine + H(+) [RHEA:36783]
